Chromatin organisation > post-translational histone modification > histone lysine methylation > class-I histone methyltransferase activities > PRC2 histone methylation complex > VRN/FIS/EMF core subcomplexes > component FIE
Durio zibethinus, MapMan bin assignment (PLAZA 5.0)

Identifier: 12.3.3.2.1.1.2
Parent bin: Chromatin organisation > post-translational histone modification > histone lysine methylation > class-I histone methyltransferase activities > PRC2 histone methylation complex > VRN/FIS/EMF core subcomplexes

Genes assigned to this bin (2):
- Duzib116G0859
- Duzib213G0708
